EMBL GEMs Dehalobacter restrictus DSM 9455 PER K23 DSM 9455: genome-scale metabolic model of Dehalobacter restrictus DSM 9455 PER K23 DSM 9455
Built automatically with CarveMe from the RefSeq genome (Machado et al. 2018, PMID 30192979).

The model has 1156 reactions, 892 metabolites and 509 genes. Metabolites by compartment: cytosol 653, periplasm 139, extracellular space 100.
The model file names no subsystems; reactions are grouped by the subsystem or pathway that their identifiers have in BiGG, VMH, KEGG or MetaCyc, so a group may be only a fragment of its pathway.

Subsystems (reactions, genes):
- Glycerophospholipid metabolism: 106, 11
- Cofactor and Prosthetic Group Biosynthesis: 102, 75
- Cell Envelope Biosynthesis: 100, 32
- Exchange and demand reactions: 100, 0
- Nucleotide Salvage Pathway: 89, 45
- Transport, Inner Membrane: 78, 21
- Transport, Outer Membrane Porin: 45, 1
- Alternate Carbon Metabolism: 39, 37
- Transport: 36, 35
- Inorganic Ion Transport and Metabolism: 33, 17
- Arginine and proline metabolism: 26, 20
- Membrane Lipid Metabolism: 26, 9
- Purine and Pyrimidine Biosynthesis: 24, 21
- Tyrosine, Tryptophan, and Phenylalanine Metabolism: 21, 31
- Transport, extracellular: 20, 10
- Murein Recycling: 16, 7
- Valine, leucine, and isoleucine metabolism: 14, 13
- Glycolysis / Gluconeogenesis: 14, 14
- Reactions with no subsystem: 13, 11
- Threonine and Lysine Metabolism: 13, 13
- Transport, Outer Membrane: 12, 1
- Amino Acid Metabolism: 12, 11
- Methionine Metabolism: 12, 9
- Oxidative Phosphorylation: 12, 8
- Amino acids and related molecules: 11, 8
- Folate Metabolism: 11, 11
- Murein Biosynthesis: 11, 3
- Cysteine Metabolism: 10, 12
- Histidine metabolism: 9, 11
- Energy Metabolism: 9, 15
- Citric Acid Cycle: 8, 9
- Glycine and Serine Metabolism: 8, 8
- Pentose phosphate pathway: 7, 6
- Nitrogen metabolism: 6, 4
- Alanine and Aspartate Metabolism: 6, 11
- Aromatic Compound degradation: 4, 3
- Pyruvate metabolism: 4, 6
- Vitamins and Cofactor Biosynthesis: 4, 4
- Fatty Acid Metabolism: 4, 0
- Anaplerotic Reactions: 4, 4
- Riboflavin metabolism: 3, 2
- Lysine biosynthesis: 3, 2
- Wood Ljungadhl Pathway: 3, 10
- Folate biosynthesis: 3, 2
- Fatty acid activation: 3, 1
- Glutamate metabolism: 3, 5
- NAD Metabolism: 3, 3
- PHAs Metabolism: 2, 0
- Nucleotide Metabolism: 2, 2
- Glycerolipid metabolism: 2, 3
- Tryptophan metabolism: 2, 5
- Aromatic Compounds Degradation, B Ketoadipate pathway: 2, 0
- Aromatic Compounds Degradation, Toluene Pathway: 2, 0
- cyanophycin metabolism: 2, 2
- Polyprenyl Metabolism: 2, 1
- Galactose metabolism: 2, 1
- Glyoxylate and dicarboxylate metabolism: 2, 1
- Methylglyoxal Metabolism: 2, 1
- Central Metabolism: 2, 2
- Sulfur metabolism: 2, 0
- Biomass and maintenance functions: 2, 4
- Pyrimidine metabolism: 2, 2
- Ubiquinone and other terpenoid-quinone biosynthesis: 1, 1
- Aminosugars metabolism: 1, 0
- Vitamins & Cofactor Biosynthesis: 1, 1
- Propanoate metabolism: 1, 2
- Nucleotides: 1, 1
- Thiamine metabolism: 1, 0
- IMP Biosynthesis: 1, 1
- Glycine, serine and threonine metabolism: 1, 0
- Cellulose Metabolism: 1, 1
- Other Amino Acid Metabolism: 1, 1
- Fatty Acid Degradation: 1, 1
- Methane metabolism: 1, 2
- Glyoxylate Metabolism: 1, 1
- Calvin cycle/Pentose phosphate pathway: 1, 0
- Nitrite metabolism: 1, 1
- Butanoate metabolism: 1, 1
- Glycine, serine, alanine, and threonine metabolism: 1, 1
- Carbohydrates and related molecules: 1, 0
- Purine metabolism: 1, 1
- Nitrate Reduction Pathway: 1, 0
- TCA cycle: 1, 1
- Nucleotides and nucleic acids: 1, 1
- Glycogen and sucrose metabolism: 1, 1
- Alanine, aspartate and glutamate metabolism: 1, 1
- Oxidoreduction of electron transfer metabolites: 1, 0
- Aminosugar metabolism: 1, 2

Biomass reaction Biomass reaction: 0.000215957 10-Formyltetrahydrofolate + 0.497466 L-Alanine + 0.000215957 S-Adenosyl-L-methionine + 0.286451 L-Arginine + 0.233442 L-Asparagine + 0.233442 L-Aspartate + 52.4155 ATP + 0.00504062 Calcium + 0.00504062 Chloride + 0.000557809 Coenzyme A + 9.68419e-05 Co2+ + 0.129292 CTP + 0.000686609 Cu2+ + 0.0886878 L-Cysteine + 0.0253397 DATP + 0.0261638 DCTP + 0.0261638 DGTP + 0.0253397 DTTP + 0.000215957 Flavin adenine dinucleotide oxidized + 0.00650293 Fe2+ + 0.00756142 Fe3+ + 0.254849 L-Glutamine + 0.254849 L-Glutamate + 0.59329 Glycine + 0.208303 GTP + 47.0666 H2O + 0.0917461 L-Histidine + 0.281354 L-Isoleucine + 0.189029 Potassium + 0.436303 L-Leucine + 0.332324 L-Lysine + 0.148832 L-Methionine + 0.00840103 Magnesium + 0.000215957 5,10-Methylenetetrahydrofolate + 0.000669178 Mn2+ + 9.68419e-05 Menaquinol 8 + 0.00177318 Nicotinamide adenine dinucleotide + 0.000432883 Nicotinamide adenine dinucleotide phosphate + 0.179414 L-Phenylalanine + 0.214074 L-Proline + 0.000215957 Pyridoxal 5'-phosphate + 0.000215957 Riboflavin + 0.208977 L-Serine + 0.004201 Sulfate + 0.000215957 5,6,7,8-Tetrahydrofolate + 0.000215957 Thiamine diphosphate + 0.245675 L-Threonine + 0.0550478 L-Tryptophan + 0.133541 L-Tyrosine + 0.0968419 Undecaprenyl-diphospho-N-acetylmuramoyl-(N-acetylglucosamine)-L-ala-D-glu-meso-2,6-diaminopimeloyl-D-ala-D-ala + 0.139553 UTP + 0.409798 L-Valine + 0.000330231 Zinc => 52.2462 ADP + 52.2462 H+ + 52.242 Phosphate + 0.749462 Diphosphate